IMP biosynthesis via de novo pathway in Pseudomonas paraeruginosa

Class: Purine metabolism. Proteins placed by automatic annotation (unreviewed entries).

Sub-pathway: IMP from 5-formamido-1-(5-phospho-D-ribosyl)imidazole-4-carboxamide
Step 1 of 1: IMP cyclohydrolase (EC 3.5.4.10); phosphoribosylaminoimidazolecarboxamide formyltransferase (EC 2.1.2.3). Genes: purH (CSB93_0408, A0A2R3IQ11)
  IMP + H2O = 5-formamido-1-(5-phospho-D-ribosyl)imidazole-4-carboxamide [RHEA:18445]
  (6R)-10-formyltetrahydrofolate + 5-amino-1-(5-phospho-beta-D-ribosyl)imidazole-4-carboxamide = 5-formamido-1-(5-phospho-D-ribosyl)imidazole-4-carboxamide + (6S)-5,6,7,8-tetrahydrofolate [RHEA:22192]

Sub-pathway: N(1)-(5-phospho-D-ribosyl)glycinamide from 5-phospho-alpha-D-ribose 1-diphosphate
Step 1 of 2: amidophosphoribosyltransferase (EC 2.4.2.14). Genes: purF (CSB93_3265, A0A2R3IYD3)
  5-phospho-beta-D-ribosylamine + L-glutamate + diphosphate = 5-phospho-alpha-D-ribose 1-diphosphate + L-glutamine + H2O [RHEA:14905]
Step 2 of 2: phosphoribosylamine--glycine ligase (EC 6.3.4.13). Genes: purD (CSB93_0409, A0A2R3J2L1)
  5-phospho-beta-D-ribosylamine + glycine + ATP = N(1)-(5-phospho-beta-D-ribosyl)glycinamide + ADP + phosphate + H(+) [RHEA:17453]

Sub-pathway: N(2)-formyl-N(1)-(5-phospho-D-ribosyl)glycinamide from N(1)-(5-phospho-D-ribosyl)glycinamide (10-formyl THF route)
Step 1 of 1: phosphoribosylglycinamide formyltransferase 1 (EC 2.1.2.2). Genes: purN (CSB93_5775, A0A2R3IVA3)
  N(1)-(5-phospho-beta-D-ribosyl)glycinamide + (6R)-10-formyltetrahydrofolate = N(2)-formyl-N(1)-(5-phospho-beta-D-ribosyl)glycinamide + (6S)-5,6,7,8-tetrahydrofolate + H(+) [RHEA:15053]

Sub-pathway: N(2)-formyl-N(1)-(5-phospho-D-ribosyl)glycinamide from N(1)-(5-phospho-D-ribosyl)glycinamide (formate route)
Step 1 of 1: phosphoribosylglycinamide formyltransferase 2 (EC 6.3.1.21). Genes: purT (CSB93_2520, A0A2R3IZX0)
  N(1)-(5-phospho-beta-D-ribosyl)glycinamide + formate + ATP = N(2)-formyl-N(1)-(5-phospho-beta-D-ribosyl)glycinamide + ADP + phosphate + H(+) [RHEA:24829]

Sub-pathway: 5-amino-1-(5-phospho-D-ribosyl)imidazole from N(2)-formyl-N(1)-(5-phospho-D-ribosyl)glycinamide
Step 1 of 2: phosphoribosylformylglycinamidine synthase (EC 6.3.5.3). Genes: purL (CSB93_2508, A0A2R3J455)
  N(2)-formyl-N(1)-(5-phospho-beta-D-ribosyl)glycinamide + L-glutamine + ATP + H2O = 2-formamido-N(1)-(5-O-phospho-beta-D-ribosyl)acetamidine + L-glutamate + ADP + phosphate + H(+) [RHEA:17129]
Step 2 of 2: phosphoribosylformylglycinamidine cyclo-ligase (EC 6.3.3.1). Genes: purM (CSB93_5774, A0A2R3IM57)
  2-formamido-N(1)-(5-O-phospho-beta-D-ribosyl)acetamidine + ATP = 5-amino-1-(5-phospho-beta-D-ribosyl)imidazole + ADP + phosphate + H(+) [RHEA:23032]

Sub-pathway: 5-amino-1-(5-phospho-D-ribosyl)imidazole-4-carboxylate from 5-amino-1-(5-phospho-D-ribosyl)imidazole (N5-CAIR route)
Step 1 of 2: 5-(carboxyamino)imidazole ribonucleotide synthase (EC 6.3.4.18). Genes: purK (CSB93_1059, A0A2R3J1Q9)
  5-amino-1-(5-phospho-beta-D-ribosyl)imidazole + hydrogencarbonate + ATP = 5-carboxyamino-1-(5-phospho-D-ribosyl)imidazole + ADP + phosphate + 2 H(+) [RHEA:19317]
Step 2 of 2: 5-(carboxyamino)imidazole ribonucleotide mutase (EC 5.4.99.18). Genes: purE (CSB93_1060, A0A2R3ITN6)
  5-carboxyamino-1-(5-phospho-D-ribosyl)imidazole + H(+) = 5-amino-1-(5-phospho-D-ribosyl)imidazole-4-carboxylate [RHEA:13193]

Sub-pathway: 5-amino-1-(5-phospho-D-ribosyl)imidazole-4-carboxamide from 5-amino-1-(5-phospho-D-ribosyl)imidazole-4-carboxylate
Step 1 of 2: phosphoribosylaminoimidazolesuccinocarboxamide synthase (EC 6.3.2.6). Genes: purC (CSB93_5687, A0A2R3IND6)
  5-amino-1-(5-phospho-D-ribosyl)imidazole-4-carboxylate + L-aspartate + ATP = (2S)-2-[5-amino-1-(5-phospho-beta-D-ribosyl)imidazole-4-carboxamido]succinate + ADP + phosphate + 2 H(+) [RHEA:22628]
Step 2 of 2: adenylosuccinate lyase (EC 4.3.2.2). Genes: CSB93_3844 (A0A2R3IR58)
  N(6)-(1,2-dicarboxyethyl)-AMP = fumarate + AMP [RHEA:16853]
  (2S)-2-[5-amino-1-(5-phospho-beta-D-ribosyl)imidazole-4-carboxamido]succinate = 5-amino-1-(5-phospho-beta-D-ribosyl)imidazole-4-carboxamide + fumarate [RHEA:23920]

Sub-pathway: formate from 10-formyl-5,6,7,8-tetrahydrofolate
Step 1 of 1: formyltetrahydrofolate deformylase (EC 3.5.1.10). Genes: purU (CSB93_6242, A0A2R3ITE1), purU (CSB93_1054, A0A2R3J2T1)
  (6R)-10-formyltetrahydrofolate + H2O = (6S)-5,6,7,8-tetrahydrofolate + formate + H(+) [RHEA:19833]

Not placed at a step:
Member: 3-carboxy-cis,cis-muconate cycloisomerase (EC 5.5.1.2). Genes: CSB93_2799 (A0A2R3IRI6)
  2-(carboxymethyl)-5-oxo-2,5-dihydro-2-furoate = 3-carboxy-cis,cis-muconate + H(+) [RHEA:23656]
